Nucleotide excision repair - Rhagoletis zephyria (snowberry fruit fly)
KEGG pathway rze03420
Organism: Rhagoletis zephyria (snowberry fruit fly) (Eukaryotes > Animals > Insects > Diptera)
The steps and any description are KEGG's general ones. This genome's genes are matched to them by orthology.
Class: Genetic Information Processing > Replication and repair

Genes:
- Roc1a (108377436): RING-box protein 1A [K03868; EC 2.3.2.32]
- LOC108368697 (108368697): RING-box protein 1A-like [K03868; EC 2.3.2.32]
- LOC108368698 (108368698): RING-box protein 1A-like [K03868; EC 2.3.2.32]
- 108382225: RING-box protein 1A-like [K03868; EC 2.3.2.32]
- 108381253: cullin-4A-like [K10609]
- 108372663: cullin-4B-like [K10609]
- Cul4 (108358531): cullin-4A [K10609]
- pic (108362985): DNA damage-binding protein 1 [K10610]
- 108379690: DNA repair protein complementing XP-C cells homolog [K10838]
- 108378675: UV excision repair protein RAD23 homolog B-like [K10839]
- LOC108362657 (108362657): UV excision repair protein RAD23 homolog B-like [K10839]
- LOC108364637 (108364637): UV excision repair protein RAD23 homolog B-like [K10839]
- 108373309: centrin-2-like [K10840]
- 108371873: LOW QUALITY PROTEIN: DNA-directed RNA polymerase II subunit RPB1-like [K03006; EC 2.7.7.6]
- 108373899: DNA-directed RNA polymerase II subunit RPB1-like [K03006; EC 2.7.7.6]
- 108355351: DNA-directed RNA polymerase II subunit RPB1-like [K03006; EC 2.7.7.6]
- 108376425: DNA-directed RNA polymerase II subunit RPB2-like [K03010; EC 2.7.7.6]
- Polr2B (108355452): DNA-directed RNA polymerase II subunit RPB2 [K03010; EC 2.7.7.6]
- Polr2C (108372160): DNA-directed RNA polymerase II subunit RPB3 [K03011]
- 108368669: DNA-directed RNA polymerase II 16 kDa polypeptide-like isoform X1 [K03012]
- Polr2D (108381099): DNA-directed RNA polymerase II 16 kDa polypeptide [K03012]
- Ada2a (108381100): LOW QUALITY PROTEIN: transcriptional adapter 2A [K03012]
- 108360991: DNA-directed RNA polymerases I, II, and III subunit RPABC1 [K03013]
- Polr2F (108368223): DNA-directed RNA polymerases I, II, and III subunit RPABC2 [K03014]
- 108375303: DNA-directed RNA polymerases I, II, and III subunit RPABC2-like [K03014]
- 108382691: DNA-directed RNA polymerase II subunit RPB7-like [K03015]
- 108365491: DNA-directed RNA polymerase II subunit RPB7 [K03015]
- 108367069: DNA-directed RNA polymerases I, II, and III subunit RPABC3-like [K03016]
- Polr2I (108368633): DNA-directed RNA polymerase II subunit RPB9 [K03017]
- 108365121: DNA-directed RNA polymerase II subunit RPB9-like [K03017]
- 108376901: DNA-directed RNA polymerases I, II, and III subunit RPABC5-like [K03007]
- Polr2L (108363420): DNA-directed RNA polymerases I, II, and III subunit RPABC5 [K03007]
- Polr2K (108364771): DNA-directed RNA polymerases I, II, and III subunit RPABC4 [K03009]
- Polr2J (108365052): DNA-directed RNA polymerase II subunit RPB11 isoform X1 [K03008]
- Polr2M (108374119): uncharacterized protein LOC108374119 [K21987]
- Cdk7 (108368692): cyclin-dependent kinase 7 [K02202; EC 2.7.11.22, 2.7.11.23]
- 108380029: cyclin-dependent kinase 7-like [K02202; EC 2.7.11.22, 2.7.11.23]
- Mat1 (108358518): CDK-activating kinase assembly factor MAT1 [K10842]
- 108368190: cyclin-H-like [K06634]
- 108377957: cyclin-H-like [K06634]
- 108356206: cyclin-H-like [K06634]
- hay (108366187): DNA excision repair protein haywire isoform X1 [K10843; EC 5.6.2.4]
- 108355982: TFIIH basal transcription factor complex helicase XPB subunit-like [K10843; EC 5.6.2.4]
- 108377387: TFIIH basal transcription factor complex helicase XPD subunit-like [K10844; EC 5.6.2.3]
- 108382282: TFIIH basal transcription factor complex helicase XPD subunit-like [K10844; EC 5.6.2.3]
- 108380254: general transcription factor IIH subunit 5-like [K10845]
- 108375131: general transcription factor IIH subunit 5-like [K10845]
- Tfb1 (108363868): general transcription factor IIH subunit 1 isoform X1 [K03141]
- Ssl1 (108367487): general transcription factor IIH subunit 2 [K03142]
- 108374846: general transcription factor IIH subunit 2-like [K03142]
- Tfb4 (108359041): general transcription factor IIH subunit 3 isoform X1 [K03143]
- mrn (108366342): general transcription factor IIH subunit 4 isoform X1 [K03144]
- 108380384: general transcription factor IIH subunit 4-like [K03144]
- 108358143: DNA repair protein complementing XP-G cells homolog [K10846]
- 108381908: DNA repair protein complementing XP-A cells homolog [K10847]
- Xpac (108383199): DNA repair protein complementing XP-A cells homolog [K10847]
- RPA1 (108373619): replication protein A 70 kDa DNA-binding subunit [K07466]
- 108381427: replication protein A 70 kDa DNA-binding subunit-like [K07466]
- RPA2 (108365672): replication protein A 32 kDa subunit isoform X1 [K10739]
- RPA3 (108368783): uncharacterized protein LOC108368783 [K10740]
- mei-9 (108373682): DNA repair endonuclease XPF [K10848; EC 3.1.-.-]
- Ercc1 (108362093): DNA excision repair protein ERCC-1 [K10849]
- PolD1 (108370702): DNA polymerase delta catalytic subunit [K02327; EC 2.7.7.7]
- PolE1 (108366321): DNA polymerase epsilon catalytic subunit A isoform X1 [K02324; EC 2.7.7.7]
- PolE2 (108365984): DNA polymerase epsilon subunit 2 [K02325; EC 2.7.7.7]
- Chrac-14 (108373200): DNA polymerase epsilon subunit 3 [K02326; EC 2.7.7.7]
- PolE4 (108359320): DNA polymerase epsilon subunit 4 [K03506; EC 2.7.7.7]
- 108379337: proliferating cell nuclear antigen-like [K04802]
- PCNA (108362683): proliferating cell nuclear antigen [K04802]
- Gnf1 (108373112): replication factor C subunit 1 [K10754]
- LOC108377455 (108377455): replication factor C subunit 2 [K10755]
- LOC108360540 (108360540): replication factor C subunit 4 [K10755]
- LOC108356570 (108356570): replication factor C subunit 2 [K10755]
- 108358559: replication factor C subunit 2-like [K10755]
- LOC108367120 (108367120): replication factor C subunit 5-like [K10756]
- RfC38 (108369645): replication factor C subunit 3 [K10756]
- LOC108374994 (108374994): replication factor C subunit 5-like [K10756]
- 108383079: DNA ligase 1-like [K10747; EC 6.5.1.1, 6.5.1.6, 6.5.1.7]
